EMBL GEMs Alteromonas stellipolaris LMG 21861, a genome-scale metabolic model of Alteromonas stellipolaris LMG 21861: subsystems with one or two reactions
The model file names no subsystems; reactions are grouped by the subsystem or pathway that their identifiers have in BiGG, VMH, KEGG or MetaCyc, so a group may be only a fragment of its pathway.

Benzoate degradation
1. 3-oxoadipyl-CoA thiolase, EC 2.3.1.174
   CoA + 3-Oxoadipyl-CoA => Acetyl-CoA + Succinyl-CoA  (cytosol)

Urea cycle and metabolism of amino groups
1. 4-Aminobutyraldehyde:NAD+ oxidoreductase, EC 1.2.1.3
   4-Aminobutanal + H2O + NADP+ => 4-Aminobutanoate + 2 H+ + NADPH  (cytosol)
   Genes: WP_057791868.1

Lipids
1. Acetyl CoA C acyltransferase  decanoyl CoA, EC 2.3.1.16
   Acetyl-CoA + Decanoyl CoA <=> 3-Oxododecanoyl-CoA + CoA  (cytosol)
2. Acyl CoA dehydrogenase  decanoyl CoA, EC 1.1.1, 1.3.99.3
   NAD+ + Decanoyl CoA <=> Trans-Dec-2-enoyl-CoA + H+ + NADH  (cytosol)
   Genes: WP_057791673.1

Vitamins and Cofactor Biosynthesis
1. Acyl Carrier Protein Synthase, EC 3.6.1.-
   CoA + H2O => 2 H+ + Pantetheine 4'-phosphate + Adenosine 3',5'-bisphosphate  (cytosol)
   Genes: AVL56_RS05025 [WP_057791754_1]
2. Phosphopantothenate-cysteine ligase, EC 6.3.2.5
   D-4'-Phosphopantothenate + CTP + L-Cysteine => N-((R)-4-Phosphopantothenoyl)-L-cysteine + CDP + H+ + Phosphate  (cytosol)
   Genes: WP_057796486.1

Propanoate metabolism
1. Acetyl-CoA synthase (propionate), EC 6.2.1.17
   ATP + CoA + Propionate (n-C3:0) => AMP + Propanoyl-CoA + Diphosphate  (cytosol)
   Genes: AVL56_RS08045 [WP_057792741_1]
2. (S)-Methylmalonate semialdehyde:NAD+ oxidoreductase (CoA-propanoylating), EC 1.2.1.27
   CoA + NAD+ + (S)-Methylmalonate semialdehyde => CO2 + NADH + Propanoyl-CoA  (cytosol)
   Genes: WP_057794813.1

Nucleotides and nucleic acids
1. Deoxycytidine kinase, EC 2.7.1.145, 2.7.1.213, 2.7.1.74
   ATP + Deoxycytidine => ADP + DCMP + H+  (cytosol)
   Genes: WP_082604828.1
2. Uricase, EC 1.7.3.3
   2 H2O + O2 + Urate => Allantoin + CO2 + Hydrogen peroxide  (cytosol)
   Genes: uraH [WP_057792616_1]

Thiamine metabolism
1. 4 amino 5 hydroxymethyl 2 methylpyrimidine synthetase
   5-amino-1-(5-phospho-D-ribosyl)imidazole + 2 H+ => 4-Amino-5-hydroxymethyl-2-methylpyrimidine + Glycolaldehyde + Phosphate  (cytosol)

IMP Biosynthesis
1. Phosphoribosylaminoimidazole carboxylase, EC 4.1.1.21
   5-amino-1-(5-phospho-D-ribosyl)imidazole + CO2 <=> 5-amino-1-(5-phospho-D-ribosyl)imidazole-4-carboxylate + H+  (cytosol)
   Genes: WP_057794253.1 and WP_057794255.1

Stickland Reaction
1. D-alanine transaminase, EC 2.6.1.21
   2-Oxoglutarate + D-Alanine <=> D-Glutamate + Pyruvate  (cytosol)
   Genes: WP_057792133.1

Starch metabolism
1. Amylose hydrolysis by alpha-1,4-amylase
   199 H2O + Amylose (n=300 repeat units, alpha-1,4-glc) => 100 D-Glucose + 100 Maltose  (extracellular space)
   Genes: AVL56_RS10695 [WP_057791642_1]

Glycine, serine and threonine metabolism
1. Betaine-aldehyde dehydrogenase, EC 1.2.1.8
   Betaine aldehyde + H2O + NAD+ => Glycine betaine + 2 H+ + NADH  (cytosol)
   Genes: WP_057796107.1
2. SER AL, EC 4.3.1.19
   L-Serine => H+ + Pyruvate + Ammonia  (cytosol)
   Genes: WP_057795156.1

Alternate Carbon and Nitrogen source, Amines and Polyamines Metabolism
1. Betaine-aldehyde dehydrogenase, EC 1.2.1.8
   Betaine aldehyde + H2O + NADP+ => Glycine betaine + 2 H+ + NADPH  (cytosol)
   Genes: WP_057796107.1
2. CHOLINE-SULFATASE-RXN, EC 3.1.6.6
   H2O + Choline sulfate => Choline + H+ + Sulfate  (cytosol)
   Genes: WP_057795833.1

Butanoate metabolism
1. R R  butanediol dehydrogenase, EC 1.1.1.4
   NAD+ + R R 2 3 Butanediol <=> H+ + NADH + R Acetoin  (cytosol)
   Genes: AVL56_RS02970 [WP_057794054_1]
2. HCO3 equilibration reaction, EC 4.2.1.1
   CO2 + H2O <=> H+ + Bicarbonate  (cytosol)
   Genes: AVL56_RS09955 [WP_057793263_1] (can also be spontaneous)

Cellulose Metabolism
1. Celluase
   2 H2O + Cellulose (n=6 repeating units) => 3 Cellobiose  (cytosol)
2. Endoglucanase (beta-1,4 glc) (extracellular)
   124 H2O + Celluose (n=500 repeating units, beta-1,4 glc) => 125 Cellulose (n=4 repeating units)  (extracellular space)
   Genes: WP_057790260.1

Riboflavin metabolism
1. GTP cyclohydrolase II
   GTP + 3 H2O => Formate + 2 H+ + Diphosphate + 2 5 Diamino 6 hydroxy 4 5 phosphoribosylamino pyrimidine  (cytosol)
   Genes: ribBA [WP_057790709_1] or ribA [WP_057794730_1]
2. Diaminohydroxyphosphoribosylaminopyrimidine deaminase
   H+ + H2O + 2 5 Diamino 6 hydroxy 4 5 phosphoribosylamino pyrimidine => 5-Amino-6-(5'-phosphoribosylamino)uracil + Ammonium  (cytosol)

Tetrahydrobiopterin
1. 6,7-dihydropteridine reductase, EC 1.5.1.34
   H+ + NADH + 6,7-Dihydrobiopterin => NAD+ + Tetrahydrobiopterin  (cytosol)
   Genes: AVL56_RS14405 [WP_057790318_1]

Valine, leucine and isoleucine degradation
1. 3-hydroxyacyl-CoA dehydratase (3-hydroxyisobutyryl-CoA) (mitochondria), EC 4.2.1.17
   H2O + 2-Methylprop-2-enoyl-CoA => (S)-3-Hydroxyisobutyryl-CoA  (cytosol)

Energy Metabolism
1. Quinon:iron(III) oxidoreductase
   2 Fe3+ [extracellular space] + Ubiquinol [cytosol] => 2 Fe2+ [extracellular space] + 2 H+ [extracellular space] + Ubiquinone [cytosol]

Membrane Metabolism
1. GGLUCT2
   5 L Glutamyl L alanine => L-Alanine + 5-Oxoproline  (cytosol)

Glyoxylate and dicarboxylate metabolism
1. Glycolate oxidase, EC 1.1.3.15
   Glycolate + O2 => Glyoxylate + Hydrogen peroxide  (cytosol)
   Genes: WP_057792288.1
2. Glyoxylate oxidase
   Glyoxylate + H2O + NAD+ => 2 H+ + NADH + Oxalate  (cytosol)
   Genes: WP_057791868.1

Glyoxylate Metabolism
1. Glycerate kinase, EC 2.7.1.31
   ATP + (R)-Glycerate => 3-Phospho-D-glycerate + ADP + H+  (cytosol)
   Genes: WP_057792068.1

Glycogen Metabolism
1. Glycogen hydrolysis by samylases
   1124 H2O + Glycogen (n=1500 repeat units) (glc alpha 1,4/6 glc) => 750 D-Glucose + 375 Maltose  (extracellular space)
   Genes: AVL56_RS10695 [WP_057791642_1]

Calvin cycle/Pentose phosphate pathway
1. Glyoxalase I; Ni-dependent, EC 4.4.1.5
   (R)-S-Lactoylglutathione <=> Reduced glutathione + Methylglyoxal  (cytosol)
   Genes: WP_057793110.1

Glutathione metabolism
1. Glutathione peridoxase, EC 1.11.1.9
   2 Reduced glutathione + Hydrogen peroxide => Oxidized glutathione + 2 H2O  (cytosol)
   Genes: WP_057791669.1
2. 5-Oxoproline amidohydrolase (ATP-hydrolysing) (ir), EC 3.5.2.9
   ATP + 2 H2O + 5-Oxoproline => ADP + L-Glutamate + H+ + Phosphate  (cytosol)
   Genes: WP_057790193.1

Terpenoid backbone biosynthesis
1. Hydroxymethylglutaryl-CoA lyase, EC 4.1.3.4
   Hydroxymethylglutaryl CoA => Acetoacetate + Acetyl-CoA  (cytosol)
   Genes: AVL56_RS14655 [WP_057790190_1] or WP_057796209.1

Citrate cycle (TCA cycle)
1. Isocitrate dehydrogenase (NAD), EC 1.1.1.41
   Isocitrate + NAD+ <=> 2-Oxoglutarate + CO2 + NADH  (cytosol)
   Genes: AVL56_RS04720 [WP_013785212_1]

Laminarine Metabolism
1. Laminarinase (extracellular)
   14 H2O + Laminarin (n=30 repeat units, beta -1,3 glc) => 15 Laminaribiose  (extracellular space)
   Genes: WP_057795502.1

Polyprenyl Metabolism
1. 2C-methyl-D-erythritol 2,4 cyclodiphosphate dehydratase
   2-C-methyl-D-erythritol 2,4-cyclodiphosphate + H+ => 1-hydroxy-2-methyl-2-(E)-butenyl 4-diphosphate + H2O  (cytosol)
   Genes: ispG [WP_057790593_1]

1 2 Propanediol Catabolism
1. Methylmalonate-semialdehyde dehydrogenase (propanol), EC 1.2.1.87
   CoA + NAD+ + Propanal <=> H+ + NADH + Propanoyl-CoA  (cytosol)
   Genes: AVL56_RS00620 [WP_057794867_1]

Inositol Metabolism
1. Methylmalonate-semialdehyde dehydrogenase (malonic semialdehyde), EC 1.2.1.27
   CoA + Malonate semialdehyde + NAD+ => Acetyl-CoA + CO2 + NADH  (cytosol)
   Genes: AVL56_RS00620 [WP_057794867_1]

Other
1. Ammomnium proton dissociation
   H+ + Ammonia <=> Ammonium  (cytosol)
   Genes: none (spontaneous)

Biomass and maintenance functions
1. Nucleoside-triphosphatase (ATP), EC 3.6.4.9
   ATP + H2O => ADP + H+ + Phosphate  (cytosol)
   Genes: WP_057792215.1 or dnaK [WP_057792745_1] or WP_057794294.1
2. ATP maintenance requirement, EC 3.6.1.15, 3.6.1.3, 3.6.1.5
   ATP + H2O => ADP + H+ + Phosphate  (cytosol)
   Genes: none (spontaneous)

Pyrimidine metabolism
1. Nucleoside-triphosphatase (UTP), EC 3.6.1.5
   H2O + UTP => H+ + Phosphate + UDP  (cytosol)
   Genes: WP_061093688.1

Nitrite metabolism
1. NTRARz
   Nitrate + Reduced thioredoxin => H2O + Nitrite + Oxidized thioredoxin  (cytosol)
   Genes: WP_057793114.1

Gluconeogenesis
1. Pyruvate dehydrogenase (lipoamide), EC 1.2.4.1
   H+ + Pyruvate + Lipoamide => CO2 + S-Acetyldihydrolipoamide  (cytosol)
   Genes: WP_057789989.1
2. Pyruvate dehydrogenase (dihydrolipoamide) reversible, EC 2.3.1.12
   CoA + S-Acetyldihydrolipoamide <=> Acetyl-CoA + Dihydrolipoamide  (cytosol)

TCA cycle
1. Pyruvate dehydrogenase (dihydrolipoamide dehydrogenase) reversible, EC 1.8.1.4
   NAD+ + Dihydrolipoamide => H+ + NADH + Lipoamide  (cytosol)
   Genes: WP_057791495.1

Homogentisate Pathway
1. L-Phenylalanine,tetrahydrobiopterin:oxygen oxidoreductase (4-hydroxylating) Phenylalanine, tyrosine and tryptophan biosynthesis EC:1.14.16.1
   O2 + L-Phenylalanine + Tetrahydrobiopterin => H2O + L-Tyrosine + 6,7-Dihydrobiopterin  (cytosol)
   Genes: WP_057796296.1

Respiration
1. Polyphosphate kinase
   ATP + Diphosphate => ADP + Inorganic triphosphate  (cytosol)
   Genes: AVL56_RS15905 [WP_057789729_1] or WP_057793693.1
2. Polyphosphate kinase
   ATP + Phosphate => ADP + Diphosphate  (cytosol)
   Genes: AVL56_RS15905 [WP_057789729_1] or WP_057793693.1

Galactose metabolism
1. Raffinose galactohydrolase, EC 3.2.1.22
   H2O + Raffinose => D-Galactose + Sucrose  (cytosol)
   Genes: WP_057794622.1

Fructose and mannose metabolism
1. D sorbitol dehydrogenase  D fructose producing, EC 1.1.1.15
   NAD+ + D-Sorbitol => D-Fructose + H+ + NADH  (cytosol)

Secondary transporters
1. D sorbitol transport in via proton symport
   H+ [extracellular space] + D-Sorbitol [extracellular space] => H+ [cytosol] + D-Sorbitol [cytosol]
   Genes: AVL56_RS18385 [WP_057795546_1]

Cofactor Metabolism
1. SHCHF2
   Fe2+ + Sirohydrochlorin 2 => 2 H+ + Siroheme  (cytosol)
   Genes: rsmI [WP_057795940_1]

Glycogen and sucrose metabolism
1. Sucrose phosphate synthase, EC 2.4.1.14
   D-Fructose 6-phosphate + UDPglucose => H+ + Sucrose 6-phosphate + UDP  (cytosol)
   Genes: AVL56_RS01760 [WP_057794453_1]
2. Sucrose-phosphate phosphatase, EC 3.1.3.24
   H2O + Sucrose 6-phosphate => Phosphate + Sucrose  (cytosol)

Oxidoreduction of electron transfer metabolites
1. Succinyl-coA reductase (NADPH), EC 1.2.1.76
   H+ + NADPH + Succinyl-CoA <=> CoA + NADP+ + Succinic semialdehyde  (cytosol)
   Genes: WP_057795599.1

SUCC transport
1. Succinate transport via ABC system
   ATP [cytosol] + H2O [cytosol] + Succinate [extracellular space] => ADP [cytosol] + H+ [cytosol] + Phosphate [cytosol] + Succinate [cytosol]
   Genes: WP_057796066.1

Phosphate and sulfur
1. Sulfite reductase  NADPH2, EC 1.8.1.2
   4 H+ + 3 NADPH + Sulfite => 3 H2O + Hydrogen sulfide + 3 NADP+  (cytosol)
   Genes: AVL56_RS04820 [WP_057793434_1]

Cofactor and Prosthetic Group Metabolism
1. Hydrogen peroxide reductase (thioredoxin), EC 1.11.1.16
   Hydrogen peroxide + Reduced thioredoxin => 2 H2O + Oxidized thioredoxin  (cytosol)
   Genes: (trxA [WP_013785606_1] and WP_057792034.1) or (WP_057792034.1 and trxA [WP_057794245_1])

Tryptophan metabolism
1. Tryptophan transaminase, EC 2.6.1.27
   2-Oxoglutarate + L-Tryptophan <=> L-Glutamate + Indolepyruvate  (cytosol)
   Genes: WP_057790126.1 or AVL56_RS06050 [WP_057792094_1]

Xylan Metabolism
1. Xylanase (endo-acting) (extracellular)
   H2O + Xylan (12 backbone units, 3 glcur side chain) => Xylan (4 backbone units, 1 glcur side chain) + Xylan (8 backbone units, 2 glcur side chain)  (extracellular space)
   Genes: WP_057795304.1
2. Xylanase (endo-acting) (extracellular)
   H2O + Xylan (8 backbone units, 2 glcur side chain) => 2 Xylan (4 backbone units, 1 glcur side chain)  (extracellular space)
   Genes: WP_057795304.1